Organism: Tractidigestivibacter scatoligenes. Proteins placed by automatic annotation (unreviewed entries).

Sub-pathway: D-fructose 6-phosphate from N-acetylneuraminate
Step 3 of 5: N-acylglucosamine-6-phosphate 2-epimerase (EC 5.1.3.9). Genes: AUL39_06760 (A0A100YVX9)
  an N-acyl-D-glucosamine 6-phosphate = an N-acyl-D-mannosamine 6-phosphate [RHEA:23932]
Step 5 of 5: glucosamine-6-phosphate deaminase (EC 3.5.99.6). Genes: nagB (AUL39_01285, A0A100YWJ0)
  alpha-D-glucosamine 6-phosphate + H2O = beta-D-fructose 6-phosphate + NH4(+) [RHEA:12172]

Pathway: N-acetylneuraminate degradation (amino-sugar metabolism) in Tractidigestivibacter scatoligenes.
